Organism: Petunia axillaris
Source: MapMan bin assignment (PLAZA 5.0)

Genes assigned to this bin (1):
- Peaxi162Scf00541g00613

MapMan bin: Carbohydrate metabolism > oxidative pentose phosphate pathway > non-oxidative phase > ribulose-phosphate 3-epimerase
Identifier: 3.9.2.2
Parent bin: Carbohydrate metabolism > oxidative pentose phosphate pathway > non-oxidative phase
